Pathway: Taurine and hypotaurine metabolism - Ornithinimicrobium ciconiae
KEGG pathway orz00430
Organism: Ornithinimicrobium ciconiae (Prokaryotes > Bacteria > Actinomycetota > Ornithinimicrobium)
The steps and any description are KEGG's general ones. This genome's genes are matched to them by orthology.
Class: Metabolism > Metabolism of other amino acids

Phosphate acetyltransferase-acetate kinase pathway, acetyl-CoA => acetate (module M00579, complete in this genome)
1) Acetyl-CoA <=> Acetyl phosphate. Acetyl-CoA + Orthophosphate <=> CoA + Acetyl phosphate (R00230, EC 2.3.1.8). Catalysed by phosphate acetyltransferase: FNH13_10010.
2) Acetyl phosphate <=> Acetate. ATP + Acetate <=> ADP + Acetyl phosphate (R00315, EC 2.7.2.1). Catalysed by acetate kinase: FNH13_10005.

Further reactions
  2-Oxoglutarate + Taurine => L-Glutamate + Sulfoacetaldehyde. Taurine + 2-Oxoglutarate <=> Sulfoacetaldehyde + L-Glutamate (R01684, EC 2.6.1.55). Catalysed by taurine---2-oxoglutarate transaminase: FNH13_02675.
  L-Glutamate => 2-Oxoglutarate. L-Glutamate + NAD+ + H2O <=> 2-Oxoglutarate + Ammonia + NADH + H+ (R00243, EC 1.4.1.2). Catalysed by glutamate dehydrogenase: FNH13_13505.
  Taurine => 5-L-Glutamyl-taurine. (5-L-Glutamyl)-peptide + Taurine <=> Peptide + 5-L-Glutamyl-taurine (R01687, EC 2.3.2.2). Catalysed by gamma-glutamyltranspeptidase / glutathione hydrolase: FNH13_14955, FNH13_16060, FNH13_17105.
  L-Alanine <=> Pyruvate. L-Alanine + NAD+ + H2O <=> Pyruvate + Ammonia + NADH + H+ (R00396, EC 1.4.1.1). Catalysed by alanine dehydrogenase: ald (FNH13_04810).

Modules complete in this genome
  Phosphate acetyltransferase-acetate kinase pathway, acetyl-CoA => acetate (M00579)
